DTTP biosynthesis in Massiliimicrobium timonense

Class: Pyrimidine metabolism. Proteins placed by automatic annotation (unreviewed entries).

Member: thymidylate synthase (EC 2.1.1.45). Genes: thyA (B5E75_02495, A0A1Y4T3W5)
  dUMP + (6R)-5,10-methylene-5,6,7,8-tetrahydrofolate = 7,8-dihydrofolate + dTMP [RHEA:12104]
